Glycolysis in Paludibacter propionicigenes WB4

Genome GCF_000183135.1 (Bacteroidota); 11 of 18 orthologous groups present.

- Pgi, Glucose-6-phosphate isomerase (COG0166; EC 5.3.1.9): PALPR_RS15150 (WP_013446542.1, 447 aa)
  alpha-D-glucose 6-phosphate = beta-D-fructose 6-phosphate
- PfkA, 6-phosphofructokinase, ATP- or PPi-dependent (COG0205; EC 2.7.1.11;EC 2.7.1.90): PALPR_RS00765 (WP_041620527.1, 548 aa), PALPR_RS13925 (WP_013446296.1, 327 aa)
  beta-D-fructose 6-phosphate + ATP = beta-D-fructose 1,6-bisphosphate + ADP + H(+); beta-D-fructose 6-phosphate + diphosphate = beta-D-fructose 1,6-bisphosphate + phosphate + H(+)
- RbsK, 6-phosphofructokinase, ribokinase family (COG0524; EC 2.7.1.11): PALPR_RS00330 (WP_013443596.1, 328 aa), PALPR_RS00530 (WP_013443638.1, 304 aa), PALPR_RS02760 (WP_041620615.1, 347 aa)
  beta-D-fructose 6-phosphate + ATP = beta-D-fructose 1,6-bisphosphate + ADP + H(+)
- Fba, Fructose bisphosphate aldolase, class II (COG0191; EC 4.1.2.13): PALPR_RS09620 (WP_013445427.1, 330 aa), PALPR_RS09635 (WP_013445430.1, 359 aa)
  beta-D-fructose 1,6-bisphosphate = D-glyceraldehyde 3-phosphate + dihydroxyacetone phosphate
- TpiA, Triosephosphate isomerase (COG0149; EC 5.3.1.1): PALPR_RS06310 (WP_013444780.1, 251 aa)
  D-glyceraldehyde 3-phosphate = dihydroxyacetone phosphate
- GapA, Glyceraldehyde-3-phosphate dehydrogenase (COG0057; EC 1.2.1.12): PALPR_RS06890 (WP_013444893.1, 333 aa)
  D-glyceraldehyde 3-phosphate + phosphate + NAD(+) = (2R)-3-phospho-glyceroyl phosphate + NADH + H(+)
- Pgk, 3-phosphoglycerate kinase (COG0126; EC 2.7.2.3): PALPR_RS13035 (WP_013446111.1, 418 aa)
  (2R)-3-phosphoglycerate + ATP = (2R)-3-phospho-glyceroyl phosphate + ADP
- GpmI, Phosphoglycerate mutase, BPG-independent (COG0696; EC 5.4.2.12): PALPR_RS08735 (WP_013445254.1, 507 aa)
  (2R)-2-phosphoglycerate = (2R)-3-phosphoglycerate
- ApgM, Phosphoglycerate mutase, BPG-independent, archaeal type (COG3635; EC 5.4.2.12): PALPR_RS13700 (WP_013446249.1, 401 aa)
  (2R)-2-phosphoglycerate = (2R)-3-phosphoglycerate
- Eno, Enolase (COG0148; EC 4.2.1.11): PALPR_RS05200 (WP_013444565.1, 426 aa)
  (2R)-2-phosphoglycerate = phosphoenolpyruvate + H2O
- PykF, Pyruvate kinase (COG0469; EC 2.7.1.40): PALPR_RS11210 (WP_013445750.1, 480 aa)
  pyruvate + ATP = phosphoenolpyruvate + ADP + H(+)
Not found in this genome: Glk (COG0837), Hxk (COG5026), OxdD (COG2140), Pfk2 (COG4809), Fba1 (COG3588), FbaB (COG1830), GpmA (COG0588)
